Glycerol degradation via glycerol kinase pathway in Mogibacterium timidum

Class: Polyol metabolism. Proteins placed by automatic annotation (unreviewed entries).

Sub-pathway: sn-glycerol 3-phosphate from glycerol
Step 1 of 1: glycerol kinase (EC 2.7.1.30). Genes: glpK (HW270_05790, A0A7Y8VS24)
  glycerol + ATP = sn-glycerol 3-phosphate + ADP + H(+) [RHEA:21644]
